Lus10010260.g targets
Linum usitatissimum, PlantRegMap

Method: promoter motif matches that lie in conserved elements or pass the FunTFBS conservation filter

Targets with a functional binding site (FunTFBS) (4):
Lus10005190.g Lus10019663.g Lus10019664.g Lus10043119.g
